A KEGG organism pathway
Organism: Helicobacter gastrofelis (Prokaryotes > Bacteria > Campylobacterota > Helicobacter)
Genes are placed on KEGG's reference pathway by orthology. The organism may not use every step.
Only part of this genome's gene assignments is listed here.

Reaction sequence 1 (genes listed for only part of it)
(1) D-Fructose 6-phosphate => D-Glucosamine 6-phosphate. Reaction R00768.
(2) D-Glucosamine 6-phosphate <=> alpha-D-Glucosamine 1-phosphate. alpha-D-Glucosamine 1-phosphate <=> D-Glucosamine 6-phosphate (R02060, EC 5.4.2.10). Catalysed by phosphoglucosamine mutase: glmM (NHP190012_13460).
(3) alpha-D-Glucosamine 1-phosphate => N-Acetyl-alpha-D-glucosamine 1-phosphate. Acetyl-CoA + alpha-D-Glucosamine 1-phosphate <=> CoA + N-Acetyl-alpha-D-glucosamine 1-phosphate (R05332, EC 2.3.1.157). Catalysed by bifunctional UDP-N-acetylglucosamine pyrophosphorylase / glucosamine-1-phosphate N-acetyltransferase: glmU (NHP190012_12940).
(4) N-Acetyl-alpha-D-glucosamine 1-phosphate => UDP-N-acetyl-alpha-D-glucosamine. UTP + N-Acetyl-alpha-D-glucosamine 1-phosphate <=> Diphosphate + UDP-N-acetyl-alpha-D-glucosamine (R00416, EC 2.7.7.23). Catalysed by bifunctional UDP-N-acetylglucosamine pyrophosphorylase / glucosamine-1-phosphate N-acetyltransferase: glmU.
(5) UDP-N-acetyl-alpha-D-glucosamine => UDP-N-acetyl-3-(1-carboxyvinyl)-D-glucosamine. Phosphoenolpyruvate + UDP-N-acetyl-alpha-D-glucosamine <=> UDP-N-acetyl-3-(1-carboxyvinyl)-D-glucosamine + Orthophosphate (R00660, EC 2.5.1.7). Catalysed by UDP-N-acetylglucosamine 1-carboxyvinyltransferase: NHP190012_13100.
(6) UDP-N-acetyl-3-(1-carboxyvinyl)-D-glucosamine => UDP-N-acetylmuramate. UDP-N-acetylmuramate + NAD+ <=> UDP-N-acetyl-3-(1-carboxyvinyl)-D-glucosamine + NADH + H+ (R03191, EC 1.3.1.98). Catalysed by UDP-N-acetylmuramate dehydrogenase: murB (NHP190012_06050). Alternatively: UDP-N-acetylmuramate + NADP+ <=> UDP-N-acetyl-3-(1-carboxyvinyl)-D-glucosamine + NADPH + H+ (R03192, EC 1.3.1.98). Catalysed by UDP-N-acetylmuramate dehydrogenase: murB.

Reaction sequence 2
(1) alpha-D-Glucose => alpha-D-Glucose 6-phosphate. ATP + alpha-D-Glucose <=> ADP + alpha-D-Glucose 6-phosphate (R01786, EC 2.7.1.2). Catalysed by glucokinase: glk (NHP190012_11720).
(2) alpha-D-Glucose 6-phosphate <=> D-Glucose 1-phosphate. D-Glucose 1-phosphate <=> alpha-D-Glucose 6-phosphate (R00959, EC 5.4.2.2). Catalysed by phosphomannomutase / phosphoglucomutase: algC (NHP190012_03490).
(3) D-Glucose 1-phosphate <=> UDP-glucose. UTP + D-Glucose 1-phosphate <=> Diphosphate + UDP-glucose (R00289, EC 2.7.7.9). Catalysed by UTP--glucose-1-phosphate uridylyltransferase: galU (NHP190012_13130).

Reaction sequence 3 (genes listed for only part of it)
(1) D-Mannose => D-Mannose 6-phosphate. Reaction R01326.
(2) D-Mannose 6-phosphate <=> D-Mannose 1-phosphate (R01818, EC 5.4.2.8). Catalysed by phosphomannomutase / phosphoglucomutase: algC.
(3) D-Mannose 1-phosphate <=> GDP-mannose. GTP + D-Mannose 1-phosphate <=> Diphosphate + GDP-mannose (R00885, EC 2.7.7.13). Catalysed by mannose-1-phosphate guanylyltransferase: manC (NHP190012_09650).

Further reactions
* alpha-D-Glucose 6-phosphate <=> beta-D-Fructose 6-phosphate (R02740, EC 5.3.1.9). Catalysed by glucose-6-phosphate isomerase: pgi (NHP190012_11730).
* alpha-D-Glucose 6-phosphate <=> D-Fructose 6-phosphate (R13199, EC 5.3.1.9). Catalysed by glucose-6-phosphate isomerase: pgi.

Name of this pathway: Amino sugar and nucleotide sugar metabolism - Helicobacter gastrofelis
KEGG pathway hga00520
Class: Metabolism > Glycan biosynthesis and metabolism

Modules complete in this genome
* UDP-Glc biosynthesis, Glc => UDP-Glc (M00549)
* UDP-GlcNAc biosynthesis, prokaryotes, Fru-6P => UDP-GlcNAc (M00909)
* UDP-MurNAc biosynthesis, Fru-6P => UDP-MurNAc (M00995)
